Pathway: Lysine biosynthesis - Staphylococcus edaphicus
KEGG pathway seda00300
Organism: Staphylococcus edaphicus (Prokaryotes > Bacteria > Bacilli > Staphylococcus)
Genes are placed on KEGG's reference pathway by orthology. The organism may not use every step.
Class: Metabolism > Amino acid metabolism

Lysine biosynthesis, acetyl-DAP pathway, aspartate => lysine (module M00525, partly present):
(1) L-Aspartate => 4-Phospho-L-aspartate. ATP + L-Aspartate <=> ADP + 4-Phospho-L-aspartate (R00480, EC 2.7.2.4). Catalysed by aspartate kinase: MNY58_07590.
(2) 4-Phospho-L-aspartate => L-Aspartate 4-semialdehyde. L-Aspartate 4-semialdehyde + Orthophosphate + NADP+ <=> 4-Phospho-L-aspartate + NADPH + H+ (R02291, EC 1.2.1.11). Catalysed by aspartate-semialdehyde dehydrogenase: MNY58_07585.
(3) L-Aspartate 4-semialdehyde => (2S,4S)-4-Hydroxy-2,3,4,5-tetrahydrodipicolinate. L-Aspartate 4-semialdehyde + Pyruvate <=> (2S,4S)-4-Hydroxy-2,3,4,5-tetrahydrodipicolinate + H2O (R10147, EC 4.3.3.7). Catalysed by 4-hydroxy-tetrahydrodipicolinate synthase: dapA (MNY58_07580).
(4) (2S,4S)-4-Hydroxy-2,3,4,5-tetrahydrodipicolinate => 2,3,4,5-Tetrahydrodipicolinate. 2,3,4,5-Tetrahydrodipicolinate + NAD+ + H2O <=> (2S,4S)-4-Hydroxy-2,3,4,5-tetrahydrodipicolinate + NADH + H+ (R04198, EC 1.17.1.8). Catalysed by 4-hydroxy-tetrahydrodipicolinate reductase: dapB (MNY58_07575). Alternatively: 2,3,4,5-Tetrahydrodipicolinate + NADP+ + H2O <=> (2S,4S)-4-Hydroxy-2,3,4,5-tetrahydrodipicolinate + NADPH + H+ (R04199, EC 1.17.1.8). Catalysed by 4-hydroxy-tetrahydrodipicolinate reductase: dapB.
(5) 2,3,4,5-Tetrahydrodipicolinate => N-Acetyl-L-2-amino-6-oxopimelate. 2,3,4,5-Tetrahydrodipicolinate + Acetyl-CoA + H2O <=> N-Acetyl-L-2-amino-6-oxopimelate + CoA (R04364, EC 2.3.1.89). Catalysed by tetrahydrodipicolinate N-acetyltransferase: dapD (MNY58_07570).
(6) N-Acetyl-L-2-amino-6-oxopimelate => N6-Acetyl-LL-2,6-diaminoheptanedioate. N6-Acetyl-LL-2,6-diaminoheptanedioate + 2-Oxoglutarate <=> N-Acetyl-L-2-amino-6-oxopimelate + L-Glutamate (R04467, EC 2.6.1.-). Catalysed by aminotransferase: MNY58_09355.
(7) N6-Acetyl-LL-2,6-diaminoheptanedioate <=> LL-2,6-Diaminoheptanedioate. Reaction R02733. No gene is listed for this step.
(8) LL-2,6-Diaminoheptanedioate <=> meso-2,6-Diaminoheptanedioate. Reaction R02735. No gene is listed for this step.
(9) meso-2,6-Diaminoheptanedioate => L-Lysine. meso-2,6-Diaminoheptanedioate <=> L-Lysine + CO2 (R00451, EC 4.1.1.20). Catalysed by diaminopimelate decarboxylase: lysA (MNY58_07555).

Further reactions:
  N-Succinyl-LL-2,6-diaminoheptanedioate => LL-2,6-Diaminoheptanedioate. N-Succinyl-LL-2,6-diaminoheptanedioate + H2O <=> Succinate + LL-2,6-Diaminoheptanedioate (R02734, EC 3.5.1.18). Catalysed by succinyl-diaminopimelate desuccinylase: MNY58_01275, MNY58_01905, MNY58_02015, pepV (MNY58_05830).
  UDP-N-acetylmuramoyl-L-alanyl-gamma-D-glutamyl-meso-2,6-diaminopimelate => UDP-N-acetylmuramoyl-L-alanyl-D-glutamyl-6-carboxy-L-lysyl-D-alanyl-D-alanine. ATP + UDP-N-acetylmuramoyl-L-alanyl-gamma-D-glutamyl-meso-2,6-diaminopimelate + D-Alanyl-D-alanine <=> ADP + Orthophosphate + UDP-N-acetylmuramoyl-L-alanyl-D-glutamyl-6-carboxy-L-lysyl-D-alanyl-D-alanine (R04617, EC 6.3.2.10). Catalysed by UDP-N-acetylmuramoyl-tripeptide--D-alanyl-D-alanine ligase: MNY58_04280.
  L-Homoserine <=> L-Aspartate 4-semialdehyde. L-Homoserine + NAD+ <=> L-Aspartate 4-semialdehyde + NADH + H+ (R01773, EC 1.1.1.3). Catalysed by homoserine dehydrogenase: MNY58_07970.
  L-Homoserine <=> L-Aspartate 4-semialdehyde. L-Homoserine + NADP+ <=> L-Aspartate 4-semialdehyde + NADPH + H+ (R01775, EC 1.1.1.3). Catalysed by homoserine dehydrogenase: MNY58_07970.
